Protein homeostasis > protein quality control > ER Quality Control (ERQC) machinery > calnexin/calreticulin chaperone system > CNX-CRT cycle > lectin chaperone (CNX)
Arabidopsis thaliana, MapMan bin assignment (PLAZA 5.0)

Identifier: 19.1.1.1.1.1
Parent bin: Protein homeostasis > protein quality control > ER Quality Control (ERQC) machinery > calnexin/calreticulin chaperone system > CNX-CRT cycle

Genes assigned to this bin (2):
- AT5G07340 (Calreticulin family protein)
- CNX1 (calnexin 1)
